(R,R)-butane-2,3-diol biosynthesis in Flexilinea flocculi

Class: Polyol metabolism. Proteins placed by automatic annotation (unreviewed entries).

Sub-pathway: (R,R)-butane-2,3-diol from pyruvate
Step 2 of 3: acetolactate decarboxylase (EC 4.1.1.5). Genes: ATC1_13948 (A0A0S7BVG0)
  (2S)-2-acetolactate + H(+) = (R)-acetoin + CO2 [RHEA:21580]
